glyphosate degradation II in Hypericibacter adhaerens
Subsystem of Hypericibacter-adhaerens (paromita98/RECONSTRUCTION-OF-GENOME-SCALE-METABOLIC-MODEL), a genome-scale metabolic model of Hypericibacter adhaerens. It holds 5 reactions and 1 gene.

1. glycine:oxygen oxidoreductase (deaminating) (rxn00269_c0), EC 1.4.3.3
   H2O + O2 + Glycine → H2O2 + Glyoxalate + NH3  (cytosol)
   Genes: NZ_CP042582_1_3078479_3077256

2. D-alanine:oxygen oxidoreductase (deaminating) (rxn04092_c0), EC 1.4.3.3
   H2O + O2 + D-Alanine → Pyruvate + H2O2 + NH3  (cytosol)
   Genes: NZ_CP042582_1_3078479_3077256

3. sarcosine:oxygen oxidoreductase (deaminating) (rxn04093_c0), EC 1.4.3.3, 1.4.3.19
   H2O + O2 + Sarcosine → H2O2 + Glyoxalate + Methanamine  (cytosol)
   Genes: NZ_CP042582_1_3078479_3077256

4. N-ethylglycine:oxygen oxidoreductase (deaminating) (rxn04094_c0), EC 1.4.3.3, 1.4.3.19
   H2O + O2 + N-Ethylglycine → H2O2 + Glyoxalate + Ethylamine  (cytosol)
   Genes: NZ_CP042582_1_3078479_3077256

5. glycine oxidase (rxn23045_c0), EC 1.4.3.3, 1.4.3.19
   O2 + Glycine → H+ + H2O2 + Iminoglycine  (cytosol)
   Genes: NZ_CP042582_1_3078479_3077256